KDO(2)-lipid A biosynthesis in Candidatus Odyssella acanthamoebae

Class: Glycolipid biosynthesis. Proteins placed by automatic annotation (unreviewed entries).

Other members. Genes: acpP (ID47_08010, A0A077AW93)
